# Arginine biosynthesis - Sphingomonas psychrotolerans
KEGG pathway sphc00220
Organism: Sphingomonas psychrotolerans (Prokaryotes > Bacteria > Alphaproteobacteria > Sphingomonas)
Projected from a reference pathway through KEGG orthologs, so not all of it need apply to this organism.
Class: Metabolism > Amino acid metabolism

Ornithine biosynthesis, glutamate => ornithine (module M00028, complete in this genome):
(1) L-Glutamate => N-Acetyl-L-glutamate. Acetyl-CoA + L-Glutamate <=> CoA + N-Acetyl-L-glutamate (R00259, EC 2.3.1.1). Catalysed by glutamate N-acetyltransferase / amino-acid N-acetyltransferase: CVN68_06525.
(2) N-Acetyl-L-glutamate => N-Acetyl-L-glutamate 5-phosphate. ATP + N-Acetyl-L-glutamate <=> ADP + N-Acetyl-L-glutamate 5-phosphate (R02649, EC 2.7.2.8). Catalysed by acetylglutamate kinase: argB (CVN68_15785).
(3) N-Acetyl-L-glutamate 5-phosphate => N-Acetyl-L-glutamate 5-semialdehyde. N-Acetyl-L-glutamate 5-semialdehyde + Orthophosphate + NADP+ <=> N-Acetyl-L-glutamate 5-phosphate + NADPH + H+ (R03443, EC 1.2.1.38). Catalysed by N-acetyl-gamma-glutamyl-phosphate reductase: argC (CVN68_05560).
(4) N-Acetyl-L-glutamate 5-semialdehyde => N-Acetylornithine. N-Acetylornithine + 2-Oxoglutarate <=> N-Acetyl-L-glutamate 5-semialdehyde + L-Glutamate (R02283, EC 2.6.1.11). Catalysed by acetylornithine/N-succinyldiaminopimelate aminotransferase: CVN68_10275.
(5) N-Acetylornithine <=> L-Ornithine. N-Acetylornithine + L-Glutamate <=> L-Ornithine + N-Acetyl-L-glutamate (R02282, EC 2.3.1.35). Catalysed by glutamate N-acetyltransferase / amino-acid N-acetyltransferase: CVN68_06525.

Arginine biosynthesis, ornithine => arginine (module M00844, complete in this genome):
(1) Carbamoyl phosphate + L-Ornithine => L-Citrulline. Carbamoyl phosphate + L-Ornithine <=> Orthophosphate + L-Citrulline (R01398, EC 2.1.3.3). Catalysed by ornithine carbamoyltransferase: argF (CVN68_10270).
(2) L-Citrulline + L-Aspartate => N-(L-Arginino)succinate. ATP + L-Citrulline + L-Aspartate <=> AMP + Diphosphate + N-(L-Arginino)succinate (R01954, EC 6.3.4.5). Catalysed by argininosuccinate synthase: CVN68_19375.
(3) N-(L-Arginino)succinate => L-Arginine + Fumarate. N-(L-Arginino)succinate <=> Fumarate + L-Arginine (R01086, EC 4.3.2.1). Catalysed by argininosuccinate lyase: argH (CVN68_13905).

Ornithine-ammonia cycle (module M00978, partly present):
(1) Ammonia => L-Glutamine. ATP + L-Glutamate + Ammonia <=> ADP + Orthophosphate + L-Glutamine (R00253, EC 6.3.1.2). Catalysed by glutamine synthetase: glnA (CVN68_10115).
(2) L-Glutamine => Carbamoyl phosphate. 2 ATP + L-Glutamine + HCO3- + H2O <=> 2 ADP + Orthophosphate + L-Glutamate + Carbamoyl phosphate (R00575, EC 6.3.5.5). Catalysed by carbamoyl-phosphate synthase large subunit: CVN68_05260; carbamoyl-phosphate synthase small subunit: CVN68_05270.
(3) Carbamoyl phosphate => L-Citrulline. Reaction R01398 (argF), as in step 1 of module M00844.
(4) L-Citrulline => N-(L-Arginino)succinate. Reaction R01954 (CVN68_19375), as in step 2 of module M00844.
(5) N-(L-Arginino)succinate => L-Arginine. Reaction R01086 (argH), as in step 3 of module M00844.
(6) L-Arginine => CO2 + Ammonia. Reaction R13308. No gene is listed for this step.

Further reactions:
* L-Glutamate <=> Ammonia. L-Glutamate + NAD+ + H2O <=> 2-Oxoglutarate + Ammonia + NADH + H+ (R00243, EC 1.4.1.2). Catalysed by glutamate dehydrogenase: CVN68_11495.
* L-Glutamine => Ammonia. L-Glutamine + H2O <=> L-Glutamate + Ammonia (R00256, EC 3.5.1.2, 6.3.5.5). Catalysed by carbamoyl-phosphate synthase large subunit: CVN68_05260; carbamoyl-phosphate synthase small subunit: CVN68_05270; phosphoribosylformylglycinamidine synthase subunit PurQ / glutaminase: CVN68_06955.
* 2-Oxoglutarate => L-Glutamate. L-Aspartate + 2-Oxoglutarate <=> Oxaloacetate + L-Glutamate (R00355, EC 2.6.1.1). Catalysed by aspartate aminotransferase: CVN68_14790.

Compounds on the reference map, across all species:
CO2; Ammonia; L-Glutamate; 2-Oxoglutarate; L-Aspartate; L-Arginine; L-Glutamine; L-Ornithine; Urea; Fumarate; Carbamoyl phosphate; HCO3-; L-Citrulline; N-Acetylornithine; N-Acetyl-L-glutamate; Urea-1-carboxylate; N-Acetyl-L-glutamate 5-semialdehyde; N-(L-Arginino)succinate; N-Acetyl-L-glutamate 5-phosphate; N-Acetyl-L-citrulline; LysW-L-glutamate; LysW-L-glutamyl 5-phosphate; LysW-L-glutamate 5-semialdehyde; LysW-L-ornithine

Modules complete in this genome:
* Ornithine biosynthesis, glutamate => ornithine (M00028)
* Arginine biosynthesis, ornithine => arginine (M00844)

Related pathways:
* Citrate cycle (TCA cycle); Pyrimidine metabolism; Alanine, aspartate and glutamate metabolism; Arginine and proline metabolism; D-Amino acid metabolism; Nitrogen metabolism
